A KEGG organism pathway
Organism: Streptomyces kanamyceticus (Prokaryotes > Bacteria > Actinomycetota > Streptomyces)
Genes are placed on KEGG's reference pathway by orthology. The organism may not use every step.

Interactions and regulation (reference wiring, genes placed by orthology):
- CP970_25005 [prtC] inhibits LL-37.

Genes:
- CP970_25005: calcium-binding protein [K01406; EC 3.4.24.40]
- CP970_30695: N-acetylmuramoyl-L-alanine amidase [K01448; EC 3.5.1.28]
- CP970_21200: peptidylprolyl isomerase [K03767; EC 5.2.1.8]
- CP970_14270: DUF2156 domain-containing protein [K14205; EC 2.3.2.3]

This pathway is Cationic antimicrobial peptide (CAMP) resistance - Streptomyces kanamyceticus.
KEGG pathway ska01503
Class: Human Diseases > Drug resistance: antimicrobial
